L-homocysteine biosynthesis in Caldivirga maquilingensis IC-167

Class: Amino-acid biosynthesis. Proteins placed by automatic annotation (unreviewed entries).

Sub-pathway: L-homocysteine from S-adenosyl-L-homocysteine
Step 1 of 1: adenosylhomocysteinase (EC 3.13.2.1). Genes: ahcY (Cmaq_1666, A8MA18)
  S-adenosyl-L-homocysteine + H2O = L-homocysteine + adenosine [RHEA:21708]
